Carbohydrate-active enzymes of one genome, by CAZy family (locus or protein name [GenBank protein]).
Glycoside Hydrolases (GH) in 42 proteins; GlycosylTransferases (GT) in 55 proteins; Carbohydrate Esterases (CE) in 18 proteins; Carbohydrate-Binding Modules (CBM) in 5 proteins

GH3 (2): PUR13_24615 [XLD66175.1]; PUR13_23915 [XLD66045.1]
GH5 (2): PUR13_01800 [XLD66722.1]; PUR13_10200 [XLD68839.1]
GH6 (1): PUR13_01780 [XLD66719.1]
GH13 (5): PUR13_15135 (TreY) [XLD64471.1]; PUR13_25135 (TreS) [XLD66269.1]; PUR13_07185 [XLD67676.1]; PUR13_12290 [XLD68579.1]; PUR13_08000 [XLD67823.1]
GH15 (2): PUR13_08380 [XLD68805.1]; PUR13_14560 [XLD64370.1]
GH16 (2): PUR13_11910 [XLD68512.1]; PUR13_23535 [XLD65974.1]
GH38 (1): PUR13_21885 [XLD65680.1]
GH57 (1): PUR13_18510 [XLD65077.1]
GH65 (1): PUR13_21025 [XLD65519.1]
GH76 (1): PUR13_23265 [XLD65927.1]
GH77 (1): PUR13_12725 (MalQ) [XLD68663.1]
GH92 (1): PUR13_22075 [XLD65713.1]
GH172 (1): PUR13_01960 [XLD69109.1]
GH176 (1): PUR13_10675 [XLD68289.1]
GH178 (1): PUR13_11875 [XLD68505.1]
GH183 (3): PUR13_02105 [XLD66775.1]; PUR13_01795 [XLD66721.1]; PUR13_04870 [XLD67267.1]
GHnc (12): PUR13_04665 [XLD67232.1]; PUR13_06575 [XLD67571.1]; PUR13_25685 [XLD69080.1]; PUR13_05545 [XLD68761.1]; PUR13_07705 [XLD67770.1]; PUR13_18195 [XLD68962.1]; PUR13_11530 [XLD68442.1]; PUR13_11860 [XLD68502.1]; PUR13_08110 [XLD67837.1]; PUR13_12195 [XLD68562.1]; PUR13_03290 [XLD68716.1]; PUR13_05455 [XLD67369.1]
GT1 (10): PUR13_05370 (fragment) [XLD67353.1]; PUR13_15370 [XLD64515.1]; PUR13_11825 [XLD68495.1]; PUR13_05860 [XLD67442.1]; PUR13_15395 [XLD64519.1]; PUR13_15365 [XLD64514.1]; PUR13_17320 [XLD64863.1]; PUR13_18615 [XLD65096.1]; PUR13_15390 [XLD64518.1]; PUR13_05375 (fragment) [XLD67354.1]
GT2 (9): PUR13_01560 [XLD66682.1]; PUR13_02530 [XLD66849.1]; PUR13_15325 [XLD64507.1]; PUR13_23035 [XLD65884.1]; PUR13_01415 [XLD66655.1]; PUR13_20380 [XLD65403.1]; PUR13_15355 [XLD68917.1]; PUR13_21700 (MftF) [XLD65643.1]; PUR13_22310 [XLD65757.1]
GT4 (13): PUR13_19580 [XLD65260.1]; PUR13_22605 (MshA) [XLD65812.1]; PUR13_11865 [XLD68503.1]; PUR13_10430 (PimB) [XLD68249.1]; PUR13_05345 [XLD67350.1]; PUR13_10670 [XLD68850.1]; PUR13_06510 (GlgA) [XLD67559.1]; PUR13_18515 [XLD68968.1]; PUR13_24065 [XLD66075.1]; PUR13_16615 [XLD64736.1]; PUR13_22215 [XLD65739.1]; PUR13_09715 [XLD68126.1]; PUR13_04100 [XLD67132.1]
GT20 (1): PUR13_03220 [XLD66980.1]
GT28 (1): PUR13_10580 (MurG) [XLD68275.1]
GT35 (1): PUR13_07190 (GlgP) [XLD67677.1]
GT39 (1): PUR13_05290 [XLD68756.1]
GT51 (2): PUR13_02315 (Pona2) [XLD66814.1]; PUR13_00355 [XLD66460.1]
GT53 (3): PUR13_01520 [XLD66674.1]; PUR13_01500 [XLD66670.1]; PUR13_01495 (EmbB) [XLD66669.1]
GT81 (1): PUR13_06490 [XLD67555.1]
GT83 (2): PUR13_23530 [XLD65973.1]; PUR13_14770 [XLD64408.1]
GT85 (1): PUR13_01525 [XLD66675.1]
GT87 (2): PUR13_06250 [XLD67514.1]; PUR13_10465 [XLD68255.1]
GT89 (1): PUR13_01430 (AftB) [XLD66658.1]
GT119 (2): PUR13_00105 [XLD66415.1]; PUR13_10575 (FtsW) [XLD68274.1]
GTnc (3): PUR13_04090 [XLD67130.1]; PUR13_17015 (AftC) [XLD64805.1]; PUR13_05380 [XLD68759.1]
GTnc+GT4 (1): PUR13_05385 [XLD67355.1]
CE1 (4): PUR13_12185 (Ag85B) [XLD68560.1]; PUR13_25120 (Ag85C) [XLD66266.1]; PUR13_01440 [XLD69101.1]; PUR13_01435 (Ag85A) [XLD66659.1]
CE4 (1): PUR13_05825 [XLD67435.1]
CE5 (10): PUR13_25320 [XLD66303.1]; PUR13_21285 [XLD65566.1]; PUR13_20685 [XLD69013.1]; PUR13_09905 [XLD68161.1]; PUR13_11770 [XLD68484.1]; PUR13_21290 [XLD65567.1]; PUR13_11885 [XLD68507.1]; PUR13_01990 [XLD66757.1]; PUR13_11630 [XLD68870.1]; PUR13_11605 [XLD68455.1]
CE9 (1): PUR13_20815 (NagA) [XLD65479.1]
CE14 (2): PUR13_05770 (McA) [XLD67425.1]; PUR13_06305 (MshB) [XLD67524.1]
CBM2 (1): PUR13_11560 [XLD68448.1]
CBM48+GH13 (4): PUR13_15140 (TreZ) [XLD64472.1]; PUR13_07180 (GlgB) [XLD67675.1]; PUR13_19725 (GlgX) [XLD65286.1]; PUR13_15130 (GlgX) [XLD64470.1]

Together, these records describe Mycobacterium paraintracellulare NJH_HI03-2.